Pathway: beta-Alanine metabolism - Noviluteimonas caseinilytica
KEGG pathway lcas00410
Organism: Noviluteimonas caseinilytica (Prokaryotes > Bacteria > other Gammaproteobacteria > Noviluteimonas)
Genes are placed on KEGG's reference pathway by orthology. The organism may not use every step.
Class: Metabolism > Metabolism of other amino acids

## Reactions
  Propenoyl-CoA <=> 3-Hydroxypropionyl-CoA. 3-Hydroxypropionyl-CoA <=> Propenoyl-CoA + H2O (R03045, EC 4.2.1.17). Catalysed by 3-hydroxyacyl-CoA dehydrogenase / enoyl-CoA hydratase / 3-hydroxybutyryl-CoA epimerase: fadB_1 (LYSCAS_02240).
  beta-Alanine => Pantothenate. ATP + (R)-Pantoate + beta-Alanine <=> AMP + Diphosphate + Pantothenate (R02473, EC 6.3.2.1). Catalysed by pantoate--beta-alanine ligase: panC (LYSCAS_23890).
  L-Aspartate => beta-Alanine. L-Aspartate <=> beta-Alanine + CO2 (R00489, EC 4.1.1.11). Catalysed by aspartate 1-decarboxylase: panD (LYSCAS_23900).
